One subsystem of EMBL GEMs Agromyces subbeticus DSM 16689, a genome-scale metabolic model of Agromyces subbeticus DSM 16689: 9 reactions and 10 genes.
The model file names no subsystems; reactions are grouped by the subsystem or pathway that their identifiers have in BiGG, VMH, KEGG or MetaCyc, so a group may be only a fragment of its pathway.

1. 2-dehydro-3-deoxy-phosphogluconate aldolase, EC 4.1.2.55
   2-Dehydro-3-deoxy-D-gluconate 6-phosphate -> Glyceraldehyde 3-phosphate + Pyruvate  (cytosol)
   Genes: WP_022893994.1 or WP_022894769.1

2. Transaldolase, EC 2.2.1.2
   Glyceraldehyde 3-phosphate + Sedoheptulose 7-phosphate <-> D-Erythrose 4-phosphate + D-Fructose 6-phosphate  (cytosol)
   Genes: WP_022892031.1

3. Transketolase, EC 2.2.1.1
   D-Erythrose 4-phosphate + D-Xylulose 5-phosphate <-> D-Fructose 6-phosphate + Glyceraldehyde 3-phosphate  (cytosol)
   Genes: WP_022892032.1

4. Transketolase, EC 2.2.1.1
   Alpha-D-Ribose 5-phosphate + D-Xylulose 5-phosphate <-> Glyceraldehyde 3-phosphate + Sedoheptulose 7-phosphate  (cytosol)
   Genes: WP_022892032.1

5. Glucose 6-phosphate dehydrogenase, EC 1.1.1.49
   D-Glucose 6-phosphate + NADP+ <-> 6-phospho-D-glucono-1,5-lactone + H+ + NADPH  (cytosol)
   Genes: WP_022892029.1

6. 6-phosphogluconolactonase, EC 3.1.1.31
   6-phospho-D-glucono-1,5-lactone + H2O -> 6-Phospho-D-gluconate + H+  (cytosol)
   Genes: WP_022892027.1 or WP_084512583.1

7. Phosphogluconate dehydrogenase, EC 1.1.1.44
   6-Phospho-D-gluconate + NADP+ -> CO2 + NADPH + D-Ribulose 5-phosphate  (cytosol)
   Genes: WP_022894184.1

8. Ribulose 5-phosphate 3-epimerase, EC 5.1.3.1
   D-Ribulose 5-phosphate <-> D-Xylulose 5-phosphate  (cytosol)
   Genes: WP_022891993.1

9. Ribose-5-phosphate isomerase, EC 5.3.1.6
   Alpha-D-Ribose 5-phosphate <-> D-Ribulose 5-phosphate  (cytosol)
   Genes: WP_022891911.1

Subsystem: Pentose phosphate pathway